Penicillin and cephalosporin biosynthesis in Luoshenia tenuis
Subsystem of 2763654.3 (emmamglass/ProbioticsAndWomensHealth), a genome-scale metabolic model of Luoshenia tenuis. It holds 3 reactions and 3 genes.
The model file names no subsystems; reactions are grouped by the subsystem or pathway that their identifiers have in BiGG, VMH, KEGG or MetaCyc, so a group may be only a fragment of its pathway.
Gene identifiers with a prefix, such as sct:SCAT_5684, appear to be sequence matches in KEGG and can belong to other species.

1. N-(5-Amino-5-Carboxypentanoyl)-L-Cysteinyl-D-Valine Synthase, EC 6.3.2.26
   H2O + 3 ATP + L-Cysteine + L-Valine + L-2-Aminoadipate → ACV + 3 PPi + 3 AMP + 6 H+  (cytosol)
   Genes: sct:SCAT_5684

2. Cephalosporin-C acetylhdrolase, EC 3.1.1.41
   Cephalosporin C + H2O ⇌ Deacetylcephalosporin C + Acetate + H+  (cytosol)
   Genes: ams:AMIS_29890

3. Penicillin amidohydrolase, EC 3.5.1.11
   Penam + H2O ⇌ 6-Aminopenicillanate + Carboxylic acid  (cytosol)
   Genes: psuu:Psuf_084930

Genes: sct:SCAT_5684, ams:AMIS_29890, psuu:Psuf_084930